TCA cycle in Mycobacterium neoaurum VKM Ac 1815D
Subsystem of EMBL GEMs Mycobacterium neoaurum VKM Ac 1815D, a genome-scale metabolic model of Mycobacterium neoaurum VKM Ac 1815D. It holds 4 reactions and 4 genes.
The model file names no subsystems; reactions are grouped by the subsystem or pathway that their identifiers have in BiGG, VMH, KEGG or MetaCyc, so a group may be only a fragment of its pathway.

1. 2-oxoglutarate synthase (rev), EC 1.2.7.3
   2-Oxoglutarate + CoA + H+ + Oxidized ferredoxin → CO2 + Succinyl-CoA + Reduced ferredoxin  (cytosol)

2. Pyruvate carboxylase, EC 6.4.1.1
   ATP + Bicarbonate + Pyruvate → ADP + H+ + Oxaloacetate + Phosphate  (cytosol)
   Genes: dut [WP_019512971_1] or MyAD_RS03840 [WP_023985192_1] or MyAD_RS08455 [WP_023985445_1]

3. Pyruvate dehydrogenase (dihydrolipoamide dehydrogenase) reversible, EC 1.8.1.4
   NAD+ + Dihydrolipoamide → H+ + NADH + Lipoamide  (cytosol)
   Genes: lpdA [WP_023985256_1]

4. Oxoglutarate dehydrogenase (lipoamide), EC 1.2.4.2
   2-Oxoglutarate + H+ + Lipoamide ⇌ CO2 + S Succinyldihydrolipoamide  (cytosol)